MapMan bin: Phytohormone action > signalling peptides > CRP (cysteine-rich-peptide) category > EPF/EPFL-peptide activity > EPF/EPFL-precursor polypeptide
Species: Triticum turgidum
Database: MapMan bin assignment (PLAZA 5.0)
Identifier: 11.10.2.3.1
Parent bin: Phytohormone action > signalling peptides > CRP (cysteine-rich-peptide) category > EPF/EPFL-peptide activity

Genes assigned to this bin (20):
TRITD1Av1G182150, TRITD1Bv1G169090, TRITD2Av1G154160, TRITD2Av1G197930, TRITD2Av1G279400, TRITD2Bv1G161620, TRITD2Bv1G244600, TRITD3Av1G240430, TRITD3Bv1G230520, TRITD4Av1G009090, TRITD4Av1G188130, TRITD4Av1G200660, TRITD4Bv1G005960, TRITD4Bv1G018440, TRITD4Bv1G165440, TRITD5Av1G005030, TRITD6Av1G193790, TRITD6Bv1G186140, TRITD7Av1G099660, TRITD7Bv1G072920
